EMBL GEMs Bacillus oryziterrae ZYK: Oxidative Phosphorylation
Organism: Bacillus oryziterrae ZYK
20 reactions and 21 genes.
The model file names no subsystems; reactions are grouped by the subsystem or pathway that their identifiers have in BiGG, VMH, KEGG or MetaCyc, so a group may be only a fragment of its pathway.

1. Calcium transport via ABC system (CA2abc), EC 3.6.3.8
   ATP [cytosol] + H2O [cytosol] + Calcium [extracellular space] -> ADP [cytosol] + Calcium [cytosol] + H+ [cytosol] + Phosphate [cytosol]
   Genes: WP_017754456.1

2. Formate dehydrogenase (quinone-8) (periplasm) (FDH4pp)
   2 H+ [cytosol] + Ubiquinone-8 [cytosol] + Formate [periplasm] -> Ubiquinol-8 [cytosol] + CO2 [periplasm] + H+ [periplasm]
   Genes: WP_017755257.1 and WP_017755258.1

3. Formate Dehydrogenase (menaquinone-8) (periplasm) (FDH5pp)
   2 H+ [cytosol] + Menaquinone 8 [cytosol] + Formate [periplasm] -> Menaquinol 8 [cytosol] + CO2 [periplasm] + H+ [periplasm]
   Genes: WP_017755257.1 and WP_017755258.1

4. Glycerol-3-phosphate dehydrogenase (ubiquinone-8) (G3PD5)
   Glycerol 3-phosphate + Ubiquinone-8 -> Dihydroxyacetone phosphate + Ubiquinol-8  (cytosol)
   Genes: WP_017754756.1

5. Glycerol-3-phosphate dehydrogenase (menaquinone-8) (G3PD6)
   Glycerol 3-phosphate + Menaquinone 8 -> Dihydroxyacetone phosphate + Menaquinol 8  (cytosol)
   Genes: WP_017754756.1

6. Glucose dehydrogenase (ubiquinone-8 as acceptor) (periplasm) (GLCDpp)
   Ubiquinone-8 [cytosol] + D-Glucose [periplasm] + H2O [periplasm] -> Ubiquinol-8 [cytosol] + D-Gluconate [periplasm] + H+ [periplasm]
   Genes: WP_017755350.1

7. Hydrogenase (ubiquinone-8: 2 protons) (HYD1)
   2 H+ [cytosol] + H2 [cytosol] + Ubiquinone-8 [cytosol] -> Ubiquinol-8 [cytosol] + 2 H+ [extracellular space]
   Genes: WP_017755247.1 and WP_017755248.1 and WP_017755249.1

8. Hydrogenase (ubiquinone-8: 2 protons) (periplasm) (HYD1pp)
   2 H+ [cytosol] + H2 [cytosol] + Ubiquinone-8 [cytosol] -> Ubiquinol-8 [cytosol] + 2 H+ [periplasm]
   Genes: WP_017755247.1 and WP_017755248.1 and WP_017755249.1

9. Hydrogenase (menaquinone8: 2 protons) (periplasm) (HYD2pp)
   2 H+ [cytosol] + H2 [cytosol] + Menaquinone 8 [cytosol] -> Menaquinol 8 [cytosol] + 2 H+ [periplasm]
   Genes: WP_017755247.1 and WP_017755248.1 and WP_017755249.1

10. L-Lactate dehydrogenase (ubiquinone) (L_LACD2), EC 1.1.2.3
   L-Lactate + Ubiquinone-8 -> Pyruvate + Ubiquinol-8  (cytosol)
   Genes: WP_017753479.1 and WP_017753480.1 and WP_017753481.1

11. L-Lactate dehydrogenase (menaquinone) (L_LACD3), EC 1.1.2.3
   L-Lactate + Menaquinone 8 -> Menaquinol 8 + Pyruvate  (cytosol)
   Genes: WP_017753479.1 and WP_017753480.1 and WP_017753481.1

12. NADH dehydrogenase (ubiquinone-8 ) (NADH5)
   H+ + Nicotinamide adenine dinucleotide - reduced + Ubiquinone-8 -> Nicotinamide adenine dinucleotide + Ubiquinol-8  (cytosol)
   Genes: WP_017756584.1

13. NADPH Quinone Reductase (Ubiquinone-8) (NADPHQR2)
   H+ + Nicotinamide adenine dinucleotide phosphate - reduced + Ubiquinone-8 -> Nicotinamide adenine dinucleotide phosphate + Ubiquinol-8  (cytosol)
   Genes: WP_017755052.1

14. NAD transhydrogenase (NADTRHD), EC 1.6.1.3
   Nicotinamide adenine dinucleotide + Nicotinamide adenine dinucleotide phosphate - reduced -> Nicotinamide adenine dinucleotide - reduced + Nicotinamide adenine dinucleotide phosphate  (cytosol)
   Genes: WP_017756172.1

15. QRr
   H+ + Nicotinamide adenine dinucleotide phosphate - reduced + Ubiquinone -> Nicotinamide adenine dinucleotide phosphate + Ubiquinol  (cytosol)
   Genes: WP_017755052.1

16. Thioredoxin reductase (NADPH) (TRDR), EC 1.8.1.9
   H+ + Nicotinamide adenine dinucleotide phosphate - reduced + Oxidized thioredoxin -> Nicotinamide adenine dinucleotide phosphate + Reduced thioredoxin  (cytosol)
   Genes: WP_017754767.1 or WP_017755196.1 or WP_017755311.1 or WP_017755610.1 or WP_017756296.1 or WP_017756331.1 or WP_017756379.1

17. Glycerol-3-phosphate dehydrogenase (demethylmenaquinone-8) (G3PD7), EC 1.1.99.5
   2-Demethylmenaquinone 8 + Glycerol 3-phosphate -> 2-Demethylmenaquinol 8 + Dihydroxyacetone phosphate  (cytosol)
   Genes: WP_017754756.1

18. Trimethylamine N-oxide reductase (demethylmenaquinol 8) (TMAOR2e)
   2-Demethylmenaquinol 8 [cytosol] + H+ [extracellular space] + Trimethylamine N-oxide [extracellular space] -> 2-Demethylmenaquinone 8 [cytosol] + H2O [extracellular space] + Trimethylamine [extracellular space]

19. Hydrogenase (Demethylmenaquinone-8: 2 protons) (HYD3), EC 1.18.99.1
   2-Demethylmenaquinone 8 [cytosol] + 2 H+ [cytosol] + H2 [cytosol] -> 2-Demethylmenaquinol 8 [cytosol] + 2 H+ [extracellular space]
   Genes: WP_017755247.1 and WP_017755248.1 and WP_017755249.1

20. Hydrogenase (Demethylmenaquinone-8: 2 protons) (periplasm) (HYD3pp), EC 1.18.99.1
   2-Demethylmenaquinone 8 [cytosol] + 2 H+ [cytosol] + H2 [cytosol] -> 2-Demethylmenaquinol 8 [cytosol] + 2 H+ [periplasm]
   Genes: WP_017755247.1 and WP_017755248.1 and WP_017755249.1